Thiamine biosynthesis in Salmonella enterica sub enterica serovar Typhimurium LT2

Genome GCF_000006945.2 (Gammaproteobacteria); 9 of 11 orthologous groups present.

- ThiC, 4-amino-2-methyl-5-hydroxymethylpyrimidine (HMP) synthase ThiC (COG0422; EC 4.1.99.17): STM4164 (NP_463033.1, 631 aa)
- ThiD, Hydroxymethylpyrimidine/phosphomethylpyrimidine kinase (COG0351; EC 2.7.1.49;EC 2.7.4.7): STM2146 (NP_461090.1, 266 aa)
- ThiS, Sulfur carrier protein ThiS (COG2104): STM4161 (NP_463030.1, 66 aa)
- ThiE, Thiamine monophosphate synthase (COG0352; EC 2.5.1.3): STM4163 (NP_463032.1, 211 aa)
- ThiI, Adenylyl- and sulfurtransferase ThiI (COG0301; EC 2.8.1.4): STM0425 (NP_459420.1, 482 aa)
- ThiG, Thiazole synthase ThiGH, ThiG subunit (COG2022; EC 2.8.1.10): STM4160 (NP_463029.1, 256 aa)
- ThiH, 2-iminoacetate synthase ThiH (COG1060; EC 4.1.99.19): STM4159 (NP_463028.1, 377 aa)
- ThiL, Thiamine monophosphate kinase (COG0611; EC 2.7.4.16): STM0419 (NP_459414.1, 325 aa)
- ThiM, Hydroxyethylthiazole kinase (COG2145; EC 2.7.1.50): STM2147 (NP_461091.1, 265 aa)
Not found in this genome: ThiN (COG1564), ThiR (COG1992)
